Valine, leucine and isoleucine degradation in Geodermatophilus africanus DSM 45422
Subsystem of EMBL GEMs Geodermatophilus africanus DSM 45422, a genome-scale metabolic model of Geodermatophilus africanus DSM 45422. It holds 5 reactions and 4 genes.
The model file names no subsystems; reactions are grouped by the subsystem or pathway that their identifiers have in BiGG, VMH, KEGG or MetaCyc, so a group may be only a fragment of its pathway.

reaction | equation | compartment | EC | gene rule | PMID
3-hydroxyacyl-CoA dehydratase (3-hydroxyisobutyryl-CoA) (mitochondria) | H2O + 2-Methylprop-2-enoyl-CoA => (S)-3-Hydroxyisobutyryl-CoA | cytosol | 4.2.1.17 | - | -
2 Methylprop 2 enoyl CoA  2 Methylbut 2 enoyl CoA | H2O + Trans-2-Methylbut-2-enoyl-CoA <=> (S)-3-Hydroxy-2-methylbutyryl-CoA | cytosol | 4.2.1.17 | WP_091150288.1 or WP_091150984.1 | -
3 hydroxyacyl CoA dehydrogenase  2 Methylacetoacetyl CoA | NAD+ + (S)-3-Hydroxy-2-methylbutyryl-CoA <=> H+ + NADH + 2-Methyl-3-acetoacetyl-CoA | cytosol | 1.1.1.35 | - | -
2-Methylacetyl-CoA thiolase | CoA + 2-Methyl-3-acetoacetyl-CoA => Acetyl-CoA + Propanoyl-CoA | cytosol | 2.3.1.9 | WP_091151443.1 or WP_091153517.1 | -
2-oxoisovalerate dehydrogenase (acylating; 3-methyl-2-oxopentanoate) | (S)-3-Methyl-2-oxopentanoate + CoA + NAD+ => CO2 + NADH + 2-Methylbutanoyl-CoA | cytosol | 1.2.1.25 | - | -